Transport in Haematospirillum jordaniae H5569
Subsystem of EMBL GEMs Haematospirillum jordaniae H5569, a genome-scale metabolic model of Haematospirillum jordaniae H5569. It holds 50 reactions and 32 genes.
The model file names no subsystems; reactions are grouped by the subsystem or pathway that their identifiers have in BiGG, VMH, KEGG or MetaCyc, so a group may be only a fragment of its pathway.

1. 2 Phosphoglycolate transport inout via proton symport (2PGLYCt6)
   H+ [extracellular space] + 2-Phosphoglycolate [extracellular space] <-> 2-Phosphoglycolate [cytosol] + H+ [cytosol]

2. 4-hydroxy-L-threonine transport (4HTHRtex)
   4-Hydroxy-L-threonine [extracellular space] <-> 4-Hydroxy-L-threonine [periplasm]
   Genes: AY555_RS06775 [WP_066135044_1]

3. 5 Methylthio D ribose transport inout via proton symport (5MTRt2)
   5-Methylthio-D-ribose [extracellular space] + H+ [extracellular space] <-> 5-Methylthio-D-ribose [cytosol] + H+ [cytosol]

4. Adenosine transport in via proton symport (ADNt2)
   Adenosine [extracellular space] + H+ [extracellular space] -> Adenosine [cytosol] + H+ [cytosol]
   Genes: WP_066135143.1

5. Beta Alanine transport in via proton symport (BALAt2r)
   Beta-Alanine [extracellular space] + H+ [extracellular space] -> Beta-Alanine [cytosol] + H+ [cytosol]

6. Cadminum transport out via antiport (CD2t4)
   Cadmium [cytosol] + H+ [extracellular space] + Potassium [extracellular space] -> H+ [cytosol] + Potassium [cytosol] + Cadmium [extracellular space]

7. COAt
   Coenzyme A [extracellular space] <-> Coenzyme A [cytosol]

8. Cytidine transport in via proton symport (CYTDt2)
   Cytidine [extracellular space] + H+ [extracellular space] -> Cytidine [cytosol] + H+ [cytosol]
   Genes: WP_066135143.1

9. D-serine transport via proton symport (DSERt2)
   H+ [extracellular space] + D-Serine [extracellular space] <-> H+ [cytosol] + D-Serine [cytosol]

10. Iron (II) transport via ABC system (FE2abc)
   ATP [cytosol] + H2O [cytosol] + Fe2+ [extracellular space] -> ADP [cytosol] + Fe2+ [cytosol] + H+ [cytosol] + Phosphate [cytosol]
   Genes: feoB [WP_066131875_1] or obgE [WP_066132743_1] or (AY555_RS04300 [WP_066133901_1] and WP_082812158.1)

11. Iron (III) transport via ABC system (FE3abc), EC 3.6.3.30
   ATP [cytosol] + H2O [cytosol] + Fe3+ [extracellular space] -> ADP [cytosol] + Fe3+ [cytosol] + H+ [cytosol] + Phosphate [cytosol]
   Genes: AY555_RS04300 [WP_066133901_1] and WP_082812158.1

12. D-fructose transport via PEP:Pyr PTS (FRUpts)
   Phosphoenolpyruvate [cytosol] + D-Fructose [extracellular space] -> D-Fructose 1-phosphate [cytosol] + Pyruvate [cytosol]
   Genes: ptsN [WP_066133287_1] or (ptsP [WP_066133283_1] and ptsN [WP_066133287_1] and AY555_RS03030 [WP_066136423_1])

13. D galactose transport in via proton symport (GALt2)
   D-Galactose [extracellular space] + H+ [extracellular space] -> D-Galactose [cytosol] + H+ [cytosol]
   Genes: AY555_RS09110 [WP_066135859_1]

14. Galactitol transport via PEP:Pyr PTS (GALTpts)
   Phosphoenolpyruvate [cytosol] + Galactitol [extracellular space] -> Galactitol 1-phosphate [cytosol] + Pyruvate [cytosol]

15. D-gluconate transport via proton symport, reversible (GLCNt2r)
   D-Gluconate [extracellular space] + H+ [extracellular space] <-> D-Gluconate [cytosol] + H+ [cytosol]

16. D-glucuronate transport via proton symport, reversible (GLCURt2r)
   D-Glucuronate [extracellular space] + H+ [extracellular space] <-> D-Glucuronate [cytosol] + H+ [cytosol]

17. L glutamate transport via proton symport  reversible (GLUt2r)
   L-Glutamate [extracellular space] + H+ [extracellular space] <-> L-Glutamate [cytosol] + H+ [cytosol]
   Genes: AY555_RS06375 [WP_066134884_1]

18. Na+/glutamate symport (GLUt4)
   L-Glutamate [extracellular space] + Sodium [extracellular space] -> L-Glutamate [cytosol] + Sodium [cytosol]
   Genes: AY555_RS06375 [WP_066134884_1]

19. Glycine transport via ABC system (GLYabcpp)
   ATP [cytosol] + H2O [cytosol] + Glycine [periplasm] -> ADP [cytosol] + Glycine [cytosol] + H+ [cytosol] + Phosphate [cytosol]
   Genes: AY555_RS06680 [WP_066135014_1] and AY555_RS06690 [WP_066135016_1] and AY555_RS06695 [WP_066135018_1] and AY555_RS06685 [WP_082811900_1]

20. Glycine betaine transport via proton symport, reversible (GLYBt2r)
   Glycine betaine [extracellular space] + H+ [extracellular space] <-> Glycine betaine [cytosol] + H+ [cytosol]
   Genes: AY555_RS02290 [WP_066132899_1]

21. H2CO3TP
   Carbonic acid [extracellular space] <-> Carbonic acid [cytosol]

22. Hexadecanoate transport via proton symport (HDCAt2pp)
   H+ [periplasm] + Hexadecanoate (n-C16:0) [periplasm] -> H+ [cytosol] + Hexadecanoate (n-C16:0) [cytosol]
   Genes: WP_066136476.1

23. Mercury transport (HGt)
   Hg2+ [extracellular space] <-> Hg2+ [cytosol]

24. Inosine transport in via proton symport (INSt2)
   H+ [extracellular space] + Inosine [extracellular space] -> H+ [cytosol] + Inosine [cytosol]

25. Inositol transport in via proton symport (INSTt2)
   H+ [extracellular space] + Myo-Inositol [extracellular space] <-> H+ [cytosol] + Myo-Inositol [cytosol]

26. Malate transport via diffusion (periplasm to cytosol) (MALtpp)
   H+ [periplasm] + L-Malate [periplasm] <-> H+ [cytosol] + L-Malate [cytosol]

27. MAN1P transport inout via proton symport (MAN1Pt6)
   H+ [extracellular space] + D-Mannose 1-phosphate [extracellular space] <-> H+ [cytosol] + D-Mannose 1-phosphate [cytosol]

28. L-methionine transport via ABC system (METabc)
   ATP [cytosol] + H2O [cytosol] + L-Methionine [extracellular space] -> ADP [cytosol] + H+ [cytosol] + L-Methionine [cytosol] + Phosphate [cytosol]
   Genes: AY555_RS06210 [WP_066134819_1] and AY555_RS06215 [WP_066134822_1] and WP_082811887.1

29. Magnesium transport in/out via permease (no H+) (MGt5)
   Magnesium [extracellular space] -> Magnesium [cytosol]
   Genes: AY555_RS01670 [WP_066132580_1]

30. Manganese transport via ABC system (MNabc), EC 3.6.3.35
   ATP [cytosol] + H2O [cytosol] + Mn2+ [extracellular space] -> ADP [cytosol] + H+ [cytosol] + Mn2+ [cytosol] + Phosphate [cytosol]

31. Sodium proton antiporter (H:NA is 2) (NAt3_2)
   Sodium [cytosol] + 2 H+ [extracellular space] -> 2 H+ [cytosol] + Sodium [extracellular space]
   Genes: nhaA [WP_066136855_1]

32. Nickel transport via ABC system (NIabc), EC 3.6.3.24
   ATP [cytosol] + H2O [cytosol] + Nickel [extracellular space] -> ADP [cytosol] + H+ [cytosol] + Nickel [cytosol] + Phosphate [cytosol]

33. O-antigen unit (O5) translocase (OAO5t3pp)
   H+ [periplasm] + Undecaprenyl diphosphate galactose-rhamnose-mannose-abequose-acetyl [cytosol] -> H+ [cytosol] + Undecaprenyl diphosphate galactose-rhamnose-mannose-abequose-acetyl [periplasm]

34. O-antigen unit (O5) translocase (OAO5t3ex)
   Undecaprenyl diphosphate galactose-rhamnose-mannose-abequose-acetyl [periplasm] -> Undecaprenyl diphosphate galactose-rhamnose-mannose-abequose-acetyl [extracellular space]

35. Octadecanoate transport via proton symport (OCDCAt2pp)
   H+ [periplasm] + Octadecanoate (n-C18:0) [periplasm] -> H+ [cytosol] + Octadecanoate (n-C18:0) [cytosol]
   Genes: AY555_RS01180 [WP_066132336_1]

36. Octadecenoate transport via proton symport (OCDCEAt2pp)
   H+ [periplasm] + Octadecenoate (n-C18:1) [periplasm] -> H+ [cytosol] + Octadecenoate (n-C18:1) [cytosol]
   Genes: AY555_RS01180 [WP_066132336_1]

37. PACt2r
   H+ [extracellular space] + Phenylacetic acid [extracellular space] <-> H+ [cytosol] + Phenylacetic acid [cytosol]

38. Pdima translocase (PDIMAT)
   Phthiocerol dimycocerosate A (Mtb) [cytosol] -> Phthiocerol dimycocerosate A (Mtb) [extracellular space]

39. Phosphate transport via ABC system (PIabc), EC 3.6.3.27
   ATP [cytosol] + H2O [cytosol] + Phosphate [extracellular space] -> ADP [cytosol] + H+ [cytosol] + 2 Phosphate [cytosol]
   Genes: WP_082812193.1

40. Putrescine transport via ABC system (PTRCabc), EC 3.6.3.31
   ATP [cytosol] + H2O [cytosol] + Putrescine [extracellular space] -> ADP [cytosol] + H+ [cytosol] + Phosphate [cytosol] + Putrescine [cytosol]
   Genes: AY555_RS01515 [WP_066132500_1] and AY555_RS01525 [WP_066132503_1] and WP_082811790.1 and AY555_RS01520 [WP_082811791_1]

41. L serine reversible transport via proton symport (SERt2r)
   H+ [extracellular space] + L-Serine [extracellular space] <-> H+ [cytosol] + L-Serine [cytosol]
   Genes: AY555_RS00350 [WP_066131913_1]

42. Sulfate transport in via proton symport (SO4t2)
   H+ [extracellular space] + Sulfate [extracellular space] -> H+ [cytosol] + Sulfate [cytosol]
   Genes: WP_082811832.1

43. Sulfur diffusion (St)
   Sulfur [extracellular space] <-> Sulfur [cytosol]
   Genes: none (spontaneous)

44. Thymidine transport in via proton symport (THMDt2)
   H+ [extracellular space] + Thymidine [extracellular space] -> H+ [cytosol] + Thymidine [cytosol]
   Genes: WP_066135143.1

45. Trehalose transport via PEP:Pyr PTS (TREpts), EC 2.7.1.69
   Phosphoenolpyruvate [cytosol] + Trehalose [extracellular space] -> Pyruvate [cytosol] + Alpha,alpha'-Trehalose 6-phosphate [cytosol]

46. Tetradecanoate transport via proton symport (TTDCAt2pp)
   H+ [periplasm] + Tetradecanoate (n-C14:0) [periplasm] -> H+ [cytosol] + Tetradecanoate (n-C14:0) [cytosol]

47. Copper transport via ABC system (Cuabc), EC 3.6.3.4
   ATP [cytosol] + H2O [cytosol] + Cu2+ [extracellular space] -> ADP [cytosol] + Cu2+ [cytosol] + H+ [cytosol] + Phosphate [cytosol]

48. Copper export via ATPase (Cut1), EC 3.6.3.4
   ATP [cytosol] + Cu2+ [cytosol] + H2O [cytosol] -> ADP [cytosol] + H+ [cytosol] + Phosphate [cytosol] + Cu2+ [extracellular space]
   Genes: AY555_RS08915 [WP_066135773_1]

49. Formate transport in via proton symport (FORt2)
   Formate [extracellular space] + H+ [extracellular space] -> Formate [cytosol] + H+ [cytosol]
   Genes: AY555_RS09765 [WP_082811998_1]

50. Formate transport via diffusion (FORti)
   Formate [cytosol] -> Formate [extracellular space]
   Genes: AY555_RS09765 [WP_082811998_1]

Genes: AY555_RS06775, WP_066135143.1, AY555_RS08915, feoB, obgE, AY555_RS04300, WP_082812158.1, AY555_RS09765, ptsN, ptsP, AY555_RS03030, AY555_RS09110, AY555_RS06375, AY555_RS06680, AY555_RS06690, AY555_RS06695, AY555_RS06685, AY555_RS02290, WP_066136476.1, AY555_RS06210, AY555_RS06215, WP_082811887.1, AY555_RS01670, nhaA, AY555_RS01180, WP_082812193.1, AY555_RS01515, AY555_RS01525, WP_082811790.1, AY555_RS01520, AY555_RS00350, WP_082811832.1